Organism: Oryza sativa ssp. indica
Source: MapMan bin assignment (PLAZA 5.0)

Genes assigned to this bin (1):
- OsR498G0203990200.01

MapMan bin: DNA damage response > nonhomologous end-joining (NHEJ) repair > protein ADP-ribosyltransferase (PARP3)
Identifier: 14.4.4
Parent bin: DNA damage response > nonhomologous end-joining (NHEJ) repair
